Organism: Mesorhizobium australicum WSM2073. Proteins placed by automatic annotation (unreviewed entries).

Sub-pathway: L-seryl-tRNA(Sec) from L-serine and tRNA(Sec)
Step 1 of 1: serine--tRNA ligase (EC 6.1.1.11). Genes: serS (Mesau_03763, L0KQ36)
  tRNA(Ser) + L-serine + ATP = L-seryl-tRNA(Ser) + AMP + diphosphate + H(+) [RHEA:12292]
  tRNA(Sec) + L-serine + ATP = L-seryl-tRNA(Sec) + AMP + diphosphate + H(+) [RHEA:42580]

Pathway: selenocysteinyl-tRNA(Sec) biosynthesis (aminoacyl-trna biosynthesis) in Mesorhizobium australicum WSM2073.
